Clusters of the STRING functional association network
Organism: Lactuca sativa

MTERF superfamily, mitochondrial/chloroplastic, and PPR repeat: LSAT_7X89121, LSAT_9X67461, LSAT_4X106240, LSAT_9X122701, LSAT_6X109640, LSAT_4X10120
Mixed, incl. MAC/Perforin domain, and Rubber elongation factor: LSAT_9X88221, LSAT_4X108320, LSAT_1X81921, LSAT_5X165561, LSAT_8X20161
Mixed, incl. Putative S-adenosyl-L-methionine-dependent methyltransferase, and KH domain: LSAT_5X18660, LSAT_1X112601, LSAT_9X83260, LSAT_4X184440, LSAT_9X18481, LSAT_1X20220, LSAT_4X104380, LSAT_9X68681, LSAT_4X71260, LSAT_3X117640, LSAT_5X162680
Mixed, incl. KH domain, and Putative S-adenosyl-L-methionine-dependent methyltransferase: LSAT_9X83260, LSAT_1X20220, LSAT_4X104380, LSAT_9X68681, LSAT_4X71260, LSAT_5X162680
Putative S-adenosyl-L-methionine-dependent methyltransferase, and ALOG family: LSAT_5X18660, LSAT_1X112601, LSAT_4X184440, LSAT_9X18481, LSAT_3X117640
Mixed, incl. Lipid phosphorylation, and Defense response by callose deposition: LSAT_5X21900, LSAT_1X28440, LSAT_6X88341, LSAT_2X15700, LSAT_1X121600
Mixed, incl. Auxin response factor domain, and AUX/IAA protein: LSAT_4X51680, LSAT_7X22140, LSAT_9X10020, LSAT_5X165541, LSAT_8X91920, LSAT_3X15201, LSAT_7X75680
Mixed, incl. Putative S-adenosyl-L-methionine-dependent methyltransferase, and Lateral organ boundaries, LOB: LSAT_9X96041, LSAT_3X99141, LSAT_4X35880, LSAT_2X106081, LSAT_2X83120, LSAT_4X152221
Mixed, incl. Transcription factor, TCP, and ALOG family: LSAT_6X45361, LSAT_8X92641, LSAT_1X47021, LSAT_6X54820, LSAT_4X128561, LSAT_8X80780, LSAT_5X114340, LSAT_1X120721, LSAT_7X52881, LSAT_7X108940, LSAT_1X115960, LSAT_1X115940, LSAT_1X53661, LSAT_8X122100, LSAT_7X5621, LSAT_2X118160, LSAT_8X89300, LSAT_7X18860, LSAT_7X4161, LSAT_2X99740, LSAT_6X85021, LSAT_3X117680, LSAT_0X45640, LSAT_6X56420, LSAT_4X6481, LSAT_5X114921, LSAT_3X15121, LSAT_7X19701, LSAT_4X38441
Mixed, incl. Transcription factor, TCP, and ALOG family: LSAT_6X45361, LSAT_8X92641, LSAT_1X47021, LSAT_6X54820, LSAT_4X128561, LSAT_8X80780, LSAT_5X114340, LSAT_1X120721, LSAT_1X115960, LSAT_1X115940, LSAT_1X53661, LSAT_8X122100, LSAT_7X5621, LSAT_8X89300, LSAT_7X18860, LSAT_7X4161, LSAT_2X99740, LSAT_6X85021, LSAT_3X117680, LSAT_6X56420, LSAT_4X6481, LSAT_5X114921, LSAT_7X19701, LSAT_4X38441
Mixed, incl. Transcription factor, TCP, and ALOG family: LSAT_6X45361, LSAT_8X92641, LSAT_6X54820, LSAT_4X128561, LSAT_5X114340, LSAT_1X120721, LSAT_1X115960, LSAT_1X53661, LSAT_8X122100, LSAT_7X5621, LSAT_7X18860, LSAT_7X4161, LSAT_2X99740, LSAT_6X85021, LSAT_3X117680, LSAT_7X19701
Transcription factor, TCP, and Methyltransferase domain: LSAT_6X54820, LSAT_1X120721, LSAT_8X122100, LSAT_7X18860, LSAT_2X99740
Mixed, incl. Protein SPIRAL1-like, and Cystatin: LSAT_6X45361, LSAT_1X115960, LSAT_1X53661, LSAT_6X85021, LSAT_7X19701
Mixed, incl. FCS-Like Zinc finger 1/2/3, and Ctr copper transporter: LSAT_8X80780, LSAT_1X115940, LSAT_4X6481, LSAT_5X114921, LSAT_4X38441
Mixed, incl. Early nodulin-like protein domain, and Zinc finger, ZZ-type: LSAT_7X52881, LSAT_7X108940, LSAT_2X118160, LSAT_0X45640, LSAT_3X15121
Mixed, incl. NEMP family, and Embryonic meristem initiation: LSAT_6X30741, LSAT_5X139721, LSAT_5X127660, LSAT_5X127080, LSAT_6X58161
Mixed, incl. Rubber elongation factor, and Homeodomain, ZF-HD class: LSAT_8X120620, LSAT_0X32660, LSAT_1X22740, LSAT_9X74161, LSAT_9X2121, LSAT_6X87381, LSAT_3X75300
Mostly uncharacterized, incl. Plant pleckstrin homology-like region, and Pentatricopeptide repeat-containing protein EMB1417-like: LSAT_6X82081, LSAT_5X57840, LSAT_6X70180, LSAT_4X1821, LSAT_5X21060, LSAT_3X56021, LSAT_8X151781, LSAT_6X34561, LSAT_3X26661, LSAT_1X124060, LSAT_5X1361, LSAT_7X64420, LSAT_9X37781
Mixed, incl. Protein EXECUTER 1/2, and C-19 gibberellin 2-beta-dioxygenase activity: LSAT_5X57840, LSAT_6X70180, LSAT_4X1821, LSAT_8X151781, LSAT_6X34561, LSAT_3X26661, LSAT_5X1361, LSAT_9X37781
Mixed, incl. Plant pleckstrin homology-like region, and Pentatricopeptide repeat-containing protein EMB1417-like: LSAT_6X82081, LSAT_5X21060, LSAT_3X56021, LSAT_1X124060, LSAT_7X64420
Mixed, incl. Protein desumoylation, and Rix1 complex: LSAT_7X89740, LSAT_9X95301, LSAT_9X75061, LSAT_3X1160, LSAT_5X62580, LSAT_5X62540, LSAT_4X109941, LSAT_8X18001, LSAT_2X33000, LSAT_7X58540, LSAT_8X81021, LSAT_8X81081, LSAT_7X48561, LSAT_6X47721, LSAT_4X76860, LSAT_4X76681, LSAT_4X106401, LSAT_3X45040, LSAT_2X92160, LSAT_9X14500, LSAT_1X18261, LSAT_0X25881, LSAT_1X121280, LSAT_4X182341, LSAT_5X128740, LSAT_3X24681, LSAT_1X11340, LSAT_1X44140, LSAT_9X77261, LSAT_4X80421, LSAT_8X149921, LSAT_6X115300, LSAT_6X115620, LSAT_7X76281, LSAT_5X17360, LSAT_5X109800, LSAT_8X23580, LSAT_5X133480, LSAT_4X113461, LSAT_5X102281, LSAT_4X93800, LSAT_6X78020, LSAT_8X164101, LSAT_3X110901, LSAT_8X157321, LSAT_9X102201, LSAT_7X78561, LSAT_9X81600, LSAT_9X54120, LSAT_9X100441, LSAT_8X80460, LSAT_2X58401, LSAT_4X12061, LSAT_1X101261, LSAT_1X98460, LSAT_7X101921, LSAT_1X8661
APO domain, and Escherichia coli YhbY is associated with pre-50S ribosomal subunits, which implies a function in ribosome assembly. GFP fused to a single-domain CRM protein from maize localises to the nucleolus, suggesting that an analogous activity may have been ...: LSAT_7X41120, LSAT_3X125561, LSAT_3X139581, LSAT_2X83701, LSAT_4X71881
Mixed, incl. F-box protein FBS1-like, and SHI protein family: LSAT_7X22601, LSAT_5X26401, LSAT_2X130241, LSAT_8X3961, LSAT_7X19621
Mixed, incl. Protein desumoylation, and Rix1 complex: LSAT_7X89740, LSAT_9X95301, LSAT_9X75061, LSAT_3X1160, LSAT_5X62580, LSAT_5X62540, LSAT_4X109941, LSAT_8X18001, LSAT_2X33000, LSAT_7X58540, LSAT_7X48561, LSAT_6X47721, LSAT_4X76860, LSAT_4X76681, LSAT_4X106401, LSAT_3X45040, LSAT_2X92160, LSAT_9X14500, LSAT_1X18261, LSAT_0X25881, LSAT_1X121280, LSAT_4X182341, LSAT_5X128740, LSAT_3X24681, LSAT_1X11340, LSAT_1X44140, LSAT_9X77261, LSAT_4X80421, LSAT_6X115300, LSAT_6X115620, LSAT_7X76281, LSAT_5X17360, LSAT_5X109800, LSAT_8X23580, LSAT_5X133480, LSAT_4X113461, LSAT_5X102281, LSAT_6X78020, LSAT_8X164101, LSAT_3X110901, LSAT_8X157321, LSAT_9X102201, LSAT_7X78561, LSAT_9X81600, LSAT_9X54120, LSAT_9X100441, LSAT_2X58401, LSAT_4X12061, LSAT_1X101261, LSAT_1X98460, LSAT_7X101921, LSAT_1X8661
AUX/IAA family, and Auxin binding: LSAT_3X84401, LSAT_8X54220, LSAT_3X11900, LSAT_4X157881, LSAT_9X4820, LSAT_5X66981, LSAT_1X126900, LSAT_2X12381, LSAT_9X10001, LSAT_7X74681, LSAT_3X125741, LSAT_9X46321, LSAT_4X104420, LSAT_2X59341, LSAT_5X186760, LSAT_5X129861, LSAT_8X91000, LSAT_8X68601, LSAT_6X84121, LSAT_0X45201, LSAT_5X67581, LSAT_6X9480, LSAT_1X35400, LSAT_1X34161, LSAT_7X19521
AUX/IAA family, and Auxin binding: LSAT_3X11900, LSAT_5X66981, LSAT_9X10001, LSAT_7X74681, LSAT_3X125741, LSAT_2X59341, LSAT_5X129861, LSAT_6X84121, LSAT_0X45201, LSAT_6X9480, LSAT_1X35400, LSAT_1X34161, LSAT_7X19521
AUX/IAA family, and Auxin binding: LSAT_5X66981, LSAT_9X10001, LSAT_7X74681, LSAT_3X125741, LSAT_2X59341, LSAT_0X45201, LSAT_6X9480
AUX/IAA family: LSAT_3X11900, LSAT_5X129861, LSAT_6X84121, LSAT_1X35400, LSAT_1X34161, LSAT_7X19521
AUX/IAA protein, and Auxin binding: LSAT_3X84401, LSAT_8X54220, LSAT_4X157881, LSAT_9X4820, LSAT_1X126900, LSAT_2X12381, LSAT_9X46321, LSAT_4X104420, LSAT_5X186760, LSAT_8X91000, LSAT_8X68601, LSAT_5X67581
AUX/IAA protein, and Auxin efflux carrier, plant type: LSAT_3X84401, LSAT_4X157881, LSAT_1X126900, LSAT_2X12381, LSAT_8X91000, LSAT_8X68601
Protein desumoylation, and Rix1 complex: LSAT_7X89740, LSAT_9X95301, LSAT_9X75061, LSAT_3X1160, LSAT_5X62580, LSAT_5X62540, LSAT_4X109941, LSAT_8X18001, LSAT_2X33000, LSAT_7X48561, LSAT_6X47721, LSAT_4X76860, LSAT_4X76681, LSAT_4X106401, LSAT_3X45040, LSAT_2X92160, LSAT_9X14500, LSAT_1X18261, LSAT_0X25881, LSAT_1X121280, LSAT_4X182341, LSAT_5X128740, LSAT_3X24681, LSAT_1X11340, LSAT_1X44140, LSAT_9X77261, LSAT_4X80421, LSAT_6X115300, LSAT_6X115620, LSAT_7X76281, LSAT_5X17360, LSAT_5X109800, LSAT_8X23580, LSAT_5X133480, LSAT_4X113461, LSAT_5X102281, LSAT_8X164101, LSAT_8X157321, LSAT_9X102201, LSAT_9X81600, LSAT_9X54120, LSAT_9X100441, LSAT_4X12061, LSAT_1X101261, LSAT_1X98460, LSAT_7X101921, LSAT_1X8661
Protein desumoylation, and Rix1 complex: LSAT_9X95301, LSAT_9X75061, LSAT_3X1160, LSAT_5X62540, LSAT_4X109941, LSAT_8X18001, LSAT_2X33000, LSAT_7X48561, LSAT_6X47721, LSAT_4X76681, LSAT_4X106401, LSAT_3X45040, LSAT_2X92160, LSAT_0X25881, LSAT_1X121280, LSAT_4X182341, LSAT_5X128740, LSAT_1X11340, LSAT_1X44140, LSAT_9X77261, LSAT_4X80421, LSAT_6X115300, LSAT_6X115620, LSAT_7X76281, LSAT_5X17360, LSAT_5X109800, LSAT_8X23580, LSAT_5X133480, LSAT_4X113461, LSAT_5X102281, LSAT_8X164101, LSAT_8X157321, LSAT_9X102201, LSAT_9X81600, LSAT_9X54120, LSAT_9X100441, LSAT_4X12061, LSAT_1X101261, LSAT_1X98460, LSAT_7X101921, LSAT_1X8661
Auxin binding, and AUX/IAA protein: LSAT_8X54220, LSAT_9X4820, LSAT_9X46321, LSAT_4X104420, LSAT_5X186760, LSAT_5X67581
Protein desumoylation, and Rix1 complex: LSAT_9X95301, LSAT_9X75061, LSAT_3X1160, LSAT_4X109941, LSAT_8X18001, LSAT_2X33000, LSAT_7X48561, LSAT_6X47721, LSAT_4X76681, LSAT_4X106401, LSAT_2X92160, LSAT_0X25881, LSAT_1X121280, LSAT_4X182341, LSAT_5X128740, LSAT_1X11340, LSAT_4X80421, LSAT_6X115620, LSAT_7X76281, LSAT_5X17360, LSAT_5X109800, LSAT_8X23580, LSAT_5X133480, LSAT_4X113461, LSAT_5X102281, LSAT_8X164101, LSAT_8X157321, LSAT_9X102201, LSAT_9X81600, LSAT_9X54120, LSAT_9X100441, LSAT_4X12061, LSAT_1X98460, LSAT_7X101921, LSAT_1X8661
Mixed, incl. Auxin responsive protein, and Cytokinin-induced F-Box protein AT3G44326-like: LSAT_6X41440, LSAT_4X166281, LSAT_9X22521, LSAT_9X95120, LSAT_8X106881, LSAT_8X106861, LSAT_1X85820, LSAT_5X60241, LSAT_5X2901, LSAT_3X49941, LSAT_1X63001, LSAT_4X40321, LSAT_6X17681, LSAT_8X45460, LSAT_7X9261, LSAT_7X8561, LSAT_3X87201, LSAT_9X31241, LSAT_9X30821, LSAT_3X45220, LSAT_4X131860, LSAT_6X99960, LSAT_9X55221, LSAT_9X72220, LSAT_3X26341, LSAT_8X84741, LSAT_1X59920, LSAT_6X114521, LSAT_6X2281, LSAT_3X45620, LSAT_8X18621, LSAT_2X54800, LSAT_2X55181, LSAT_9X72840, LSAT_9X71981, LSAT_3X90220, LSAT_8X160040, LSAT_8X41380, LSAT_4X164481, LSAT_4X42880, LSAT_8X22121, LSAT_8X49161, LSAT_7X105640, LSAT_7X9941, LSAT_8X7700, LSAT_8X127680, LSAT_8X127861, LSAT_8X127440, LSAT_8X127880, LSAT_8X127640, LSAT_2X95620, LSAT_6X87981, LSAT_2X83081, LSAT_2X48661, LSAT_2X48581, LSAT_2X48560, LSAT_7X102300, LSAT_8X51360
Mixed, incl. Cytokinin-induced F-Box protein AT3G44326-like, and Auxin responsive protein: LSAT_4X166281, LSAT_9X22521, LSAT_8X106881, LSAT_8X106861, LSAT_1X85820, LSAT_5X60241, LSAT_3X49941, LSAT_6X17681, LSAT_8X45460, LSAT_7X9261, LSAT_3X87201, LSAT_9X30821, LSAT_3X45220, LSAT_4X131860, LSAT_9X55221, LSAT_9X72220, LSAT_3X26341, LSAT_8X84741, LSAT_1X59920, LSAT_6X2281, LSAT_2X54800, LSAT_9X72840, LSAT_9X71981, LSAT_3X90220, LSAT_8X160040, LSAT_8X41380, LSAT_4X164481, LSAT_4X42880, LSAT_8X49161, LSAT_7X105640, LSAT_7X9941, LSAT_8X127680, LSAT_8X127861, LSAT_8X127440, LSAT_8X127880, LSAT_8X127640, LSAT_2X95620, LSAT_2X83081, LSAT_2X48661, LSAT_2X48581, LSAT_2X48560, LSAT_7X102300, LSAT_8X51360
Mixed, incl. Cytokinin-induced F-Box protein AT3G44326-like, and Auxin responsive protein: LSAT_4X166281, LSAT_9X22521, LSAT_8X106881, LSAT_8X106861, LSAT_3X49941, LSAT_6X17681, LSAT_8X45460, LSAT_3X87201, LSAT_9X30821, LSAT_3X45220, LSAT_4X131860, LSAT_9X55221, LSAT_9X72220, LSAT_3X26341, LSAT_8X84741, LSAT_1X59920, LSAT_6X2281, LSAT_2X54800, LSAT_9X72840, LSAT_9X71981, LSAT_3X90220, LSAT_8X160040, LSAT_8X41380, LSAT_4X164481, LSAT_4X42880, LSAT_8X49161, LSAT_7X105640, LSAT_8X127440, LSAT_8X127880, LSAT_8X127640, LSAT_2X95620, LSAT_2X83081, LSAT_2X48661, LSAT_2X48581, LSAT_2X48560, LSAT_7X102300, LSAT_8X51360
Mostly uncharacterized, incl. Cytokinin-induced F-Box protein AT3G44326-like, and Polysaccharide biosynthesis: LSAT_4X166281, LSAT_8X106881, LSAT_3X49941, LSAT_6X17681, LSAT_8X45460, LSAT_3X87201, LSAT_9X30821, LSAT_3X45220, LSAT_9X55221, LSAT_3X26341, LSAT_8X84741, LSAT_1X59920, LSAT_6X2281, LSAT_9X72840, LSAT_9X71981, LSAT_3X90220, LSAT_8X160040, LSAT_8X41380, LSAT_4X164481, LSAT_4X42880, LSAT_8X49161, LSAT_7X105640, LSAT_8X127440, LSAT_8X127880, LSAT_2X95620, LSAT_2X83081, LSAT_2X48560, LSAT_7X102300, LSAT_8X51360
Mixed, incl. Acetyltransferase (GNAT) family, and Protein MIZU-KUSSEI 1-like, plant: LSAT_4X166281, LSAT_3X87201, LSAT_9X30821, LSAT_3X45220, LSAT_3X26341, LSAT_8X84741, LSAT_9X71981, LSAT_3X90220, LSAT_8X160040, LSAT_8X41380, LSAT_4X42880, LSAT_7X105640, LSAT_8X127440, LSAT_2X95620, LSAT_2X83081, LSAT_8X51360
Mixed, incl. Acetyltransferase (GNAT) family, and DESIGUAL/Modifying wall lignin-1/2: LSAT_4X166281, LSAT_3X87201, LSAT_3X26341, LSAT_8X160040, LSAT_8X41380, LSAT_4X42880, LSAT_2X83081, LSAT_8X51360
